Organism: Corynebacterium hindlerae. Proteins placed by automatic annotation (unreviewed entries).

Member: glycine hydroxymethyltransferase (EC 2.1.2.1). Genes: glyA (HW450_02910, A0A7G5FGG3)
  (6R)-5,10-methylene-5,6,7,8-tetrahydrofolate + glycine + H2O = (6S)-5,6,7,8-tetrahydrofolate + L-serine [RHEA:15481]
Member: methylenetetrahydrofolate reductase (NADH) (EC 1.5.1.54); methylenetetrahydrofolate reductase [NAD(P)H] (EC 1.5.1.20). Genes: HW450_11845 (A0A7G5FEG7)
  (6S)-5-methyl-5,6,7,8-tetrahydrofolate + NAD(+) = (6R)-5,10-methylene-5,6,7,8-tetrahydrofolate + NADH + H(+) [RHEA:19821]
Member: methylenetetrahydrofolate dehydrogenase (NADP(+)) (EC 1.5.1.5); methenyltetrahydrofolate cyclohydrolase (EC 3.5.4.9). Genes: folD (HW450_04790, A0A7G5FHE7)
  (6R)-5,10-methylene-5,6,7,8-tetrahydrofolate + NADP(+) = (6R)-5,10-methenyltetrahydrofolate + NADPH [RHEA:22812]
  (6R)-5,10-methenyltetrahydrofolate + H2O = (6R)-10-formyltetrahydrofolate + H(+) [RHEA:23700]
Other members. Genes: HW450_00615 (A0A7G5FFB1)

Pathway: tetrahydrofolate interconversion (one-carbon metabolism) in Corynebacterium hindlerae.
